MapMan bin: Protein translocation > endoplasmic reticulum > co-translational insertion system > SRP (signal recognition particle) complex > component SRP14
Species: Marchantia polymorpha
Database: MapMan bin assignment (MapMan store resource 538)
Identifier: 23.3.1.1.4
Parent bin: Protein translocation > endoplasmic reticulum > co-translational insertion system > SRP (signal recognition particle) complex

Genes assigned to this bin (1):
- mapoly0092s0041
